Organism: Duncaniella dubosii. Proteins placed by automatic annotation (unreviewed entries).

Sub-pathway: L-valine from pyruvate
Step 1 of 4: acetolactate synthase (EC 2.2.1.6). Genes: ilvN (E7747_06850, A0A4P7W262), ilvB (E7747_06855, A0A4P7W2D9)
  2 pyruvate + H(+) = (2S)-2-acetolactate + CO2 [RHEA:25249]
Step 3 of 4: dihydroxy-acid dehydratase (EC 4.2.1.9). Genes: ilvD (E7747_06860, A0A4V1D374)
  (2R)-2,3-dihydroxy-3-methylbutanoate = 3-methyl-2-oxobutanoate + H2O [RHEA:24809]
  (2R,3R)-2,3-dihydroxy-3-methylpentanoate = (S)-3-methyl-2-oxopentanoate + H2O [RHEA:27694]
Step 4 of 4: branched-chain-amino-acid transaminase (EC 2.6.1.42). Genes: E7747_08640 (A0A4P7W300)
  L-valine + 2-oxoglutarate = 3-methyl-2-oxobutanoate + L-glutamate [RHEA:24813]
  L-leucine + 2-oxoglutarate = 4-methyl-2-oxopentanoate + L-glutamate [RHEA:18321]
  L-isoleucine + 2-oxoglutarate = (S)-3-methyl-2-oxopentanoate + L-glutamate [RHEA:24801]

Not placed at a step:
Other members. Genes: ilvC (E7747_06840, A0A4P7W266)

Pathway: L-valine biosynthesis (amino-acid biosynthesis) in Duncaniella dubosii.
